One subsystem of EMBL GEMs Aliiroseovarius sediminilitoris DSM 29439, a genome-scale metabolic model of Aliiroseovarius sediminilitoris DSM 29439: 74 reactions and 6 genes.
The model file names no subsystems; reactions are grouped by the subsystem or pathway that their identifiers have in BiGG, VMH, KEGG or MetaCyc, so a group may be only a fragment of its pathway.

1. 23cAMP transport via diffusion (extracellular to periplasm)
   2',3'-Cyclic AMP [extracellular space] ⇌ 2',3'-Cyclic AMP [periplasm]

2. 23cCMP transport via diffusion (extracellular to periplasm)
   2',3'-Cyclic CMP [extracellular space] ⇌ 2',3'-Cyclic CMP [periplasm]

3. 23cGMP transport via diffusion (extracellular to periplasm)
   2',3'-Cyclic GMP [extracellular space] ⇌ 2',3'-Cyclic GMP [periplasm]

4. 23cUMP transport via diffusion (extracellular to periplasm)
   2',3'-Cyclic UMP [extracellular space] ⇌ 2',3'-Cyclic UMP [periplasm]

5. 3 hydroxyphenylacetic acid transport via diffusion extracellular to periplasm
   3 Hydroxyphenylacetic acid [extracellular space] ⇌ 3 Hydroxyphenylacetic acid [periplasm]
   Genes: WP_091429679.1 or WP_091433060.1

6. Acetate transport via diffusion (extracellular to periplasm)
   Acetate [extracellular space] ⇌ Acetate [periplasm]
   Genes: WP_091431291.1 or WP_091432981.1

7. Allantoin transport via diffusion (extracellular to periplasm)
   Allantoin [extracellular space] ⇌ Allantoin [periplasm]

8. GlcNAc-anhMurNAc transport via diffusion (extracellular to periplasm)
   N-Acetyl-D-glucosamine(anhydrous)N-Acetylmuramic acid [extracellular space] ⇌ N-Acetyl-D-glucosamine(anhydrous)N-Acetylmuramic acid [periplasm]

9. Arsenite transport via diffusion (extracellular to periplasm)
   Arsenite [extracellular space] ⇌ Arsenite [periplasm]

10. L-aspartate transport via diffusion (extracellular to periplasm)
   L-Aspartate [extracellular space] ⇌ L-Aspartate [periplasm]

11. Butyrate transport via diffusion (extracellular to periplasm)
   Butyrate (n-C4:0) [extracellular space] ⇌ Butyrate (n-C4:0) [periplasm]
   Genes: WP_091431291.1 or WP_091432981.1

12. Calcium (Ca+2) transport via diffusion (extracellular to periplasm), EC 3.6.3.8
   Calcium [extracellular space] ⇌ Calcium [periplasm]
   Genes: WP_091431291.1 or WP_091432981.1

13. Cadmium (Cd+2) transport via diffusion (extracellular to periplasm)
   Cadmium [extracellular space] ⇌ Cadmium [periplasm]
   Genes: WP_091431291.1 or WP_091432981.1

14. Chloride (Cl-1) transport via diffusion (extracellular to periplasm)
   Chloride [extracellular space] ⇌ Chloride [periplasm]
   Genes: WP_091431291.1 or WP_091432981.1

15. CO2 transport via diffusion (extracellular to periplasm)
   CO2 [extracellular space] ⇌ CO2 [periplasm]
   Genes: WP_091431291.1 or WP_091432981.1

16. Cobalt (Co+2) transport via diffusion (extracellular to periplasm)
   Co2+ [extracellular space] ⇌ Co2+ [periplasm]
   Genes: WP_091431291.1 or WP_091432981.1

17. Copper (Cu+2) transport via diffusion (extracellular to periplasm)
   Cu2+ [extracellular space] ⇌ Cu2+ [periplasm]
   Genes: WP_091431291.1 or WP_091432981.1

18. Copper (Cu+1) transport via diffusion (extracellular to periplasm)
   Cu+ [extracellular space] ⇌ Cu+ [periplasm]
   Genes: WP_091431291.1 or WP_091432981.1

19. L-cysteine transport via diffusion (extracellular to periplasm)
   L-Cysteine [extracellular space] ⇌ L-Cysteine [periplasm]

20. Cytidine transport via diffusion (extracellular to periplasm)
   Cytidine [extracellular space] ⇌ Cytidine [periplasm]

21. D-Alanine transport via diffusion (extracellular to periplasm)
   D-Alanine [extracellular space] ⇌ D-Alanine [periplasm]

22. D-arabinose transport via diffusion (extracellular to periplasm)
   D Arabinose [extracellular space] ⇌ D Arabinose [periplasm]
   Genes: WP_091429679.1 or WP_091433060.1

23. Decanoate transport via diffusion (extracellular to periplasm)
   Decanoate (n-C10:0) [extracellular space] ⇌ Decanoate (n-C10:0) [periplasm]

24. Deoxyribose transport via diffusion extracellular to periplasm
   Deoxyribose [extracellular space] ⇌ Deoxyribose [periplasm]
   Genes: WP_091429679.1

25. Ethanol transport via diffusion (extracellular to periplasm)
   Ethanol [extracellular space] ⇌ Ethanol [periplasm]
   Genes: WP_091431291.1 or WP_091432981.1

26. Iron (II) transport via diffusion (extracellular to periplasm)
   Fe2+ [extracellular space] ⇌ Fe2+ [periplasm]
   Genes: WP_091431291.1 or WP_091432981.1

27. Iron (III) transport via diffusion (extracellular to periplasm)
   Fe3+ [extracellular space] ⇌ Fe3+ [periplasm]
   Genes: WP_091431291.1 or WP_091432981.1

28. Formamide transport via diffusion extracellular to periplasm
   Formamide [extracellular space] ⇌ Formamide [periplasm]
   Genes: WP_091429679.1

29. Formate transport via diffusion (extracellular to periplasm)
   Formate [extracellular space] ⇌ Formate [periplasm]
   Genes: WP_091431291.1 or WP_091432981.1

30. Glycero-3-phosphocholine transport via diffusion (extracellular to periplasm)
   Sn-Glycero-3-phosphocholine [extracellular space] ⇌ Sn-Glycero-3-phosphocholine [periplasm]

31. D-gluconate transport via diffusion (extracellular to periplasm)
   D-Gluconate [extracellular space] ⇌ D-Gluconate [periplasm]

32. Glucose transport via diffusion (extracellular to periplasm)
   D-Glucose [extracellular space] ⇌ D-Glucose [periplasm]

33. D-glucuronat transport via diffusion (extracellular to periplasm)
   D-Glucuronate [extracellular space] ⇌ D-Glucuronate [periplasm]
   Genes: WP_091431291.1 or WP_091432981.1

34. Glycine betaine transport via diffusion (extracellular to periplasm)
   Glycine betaine [extracellular space] ⇌ Glycine betaine [periplasm]

35. Glycerol-2-phosphate transport via diffusion (extracellular to periplasm)
   Glycerol 2-phosphate [extracellular space] ⇌ Glycerol 2-phosphate [periplasm]

36. Glycerol transport via diffusion (extracellular to periplasm)
   Glycerol [extracellular space] ⇌ Glycerol [periplasm]
   Genes: WP_091431291.1 or WP_091432981.1

37. Glycine transport via diffusion (extracellular to periplasm)
   Glycine [extracellular space] ⇌ Glycine [periplasm]

38. Guanosine transport via diffusion (extracellular to periplasm)
   Guanosine [extracellular space] ⇌ Guanosine [periplasm]

39. H2O transport via diffusion (extracellular to periplasm)
   H2O [extracellular space] ⇌ H2O [periplasm]
   Genes: WP_091428580.1 or WP_091431291.1 or WP_091432118.1 or WP_091432981.1 (can also be spontaneous)

40. Hydrogen transport via diffusion (extracellular to periplasm)
   H2 [extracellular space] ⇌ H2 [periplasm]
   Genes: WP_091431291.1 or WP_091432981.1

41. L-histidine transport via diffusion (extracellular to periplasm)
   L-Histidine [extracellular space] ⇌ L-Histidine [periplasm]

42. Proton transport via diffusion (extracellular to periplasm)
   H+ [extracellular space] ⇌ H+ [periplasm]
   Genes: WP_091431291.1 or WP_091432981.1

43. Hexanoate transport via diffusion (extracellular to periplasm)
   Hexanoate (n-C6:0) [extracellular space] ⇌ Hexanoate (n-C6:0) [periplasm]

44. Hypoxanthine transport via diffusion (extracellular to periplasm)
   Hypoxanthine [extracellular space] ⇌ Hypoxanthine [periplasm]
   Genes: WP_091431291.1 or WP_091432981.1

45. L-isoleucine transport via diffusion (extracellular to periplasm)
   L-Isoleucine [extracellular space] ⇌ L-Isoleucine [periplasm]
   Genes: WP_091431291.1 or WP_091432981.1

46. Potassium transport via diffusion (extracellular to periplasm)
   Potassium [extracellular space] ⇌ Potassium [periplasm]
   Genes: WP_091431291.1 or WP_091432981.1

47. L-leucine transport via diffusion (extracellular to periplasm)
   L-Leucine [extracellular space] ⇌ L-Leucine [periplasm]
   Genes: WP_091431291.1 or WP_091432981.1

48. L-lysine transport via diffusion (extracellular to periplasm)
   L-Lysine [extracellular space] ⇌ L-Lysine [periplasm]
   Genes: WP_091431291.1 or WP_091432981.1

49. Methanol transport via diffusion (extracellular to periplasm)
   Methanol [extracellular space] ⇌ Methanol [periplasm]
   Genes: WP_091431291.1 or WP_091432981.1

50. L-methionine transport via diffusion (extracellular to periplasm)
   L-Methionine [extracellular space] ⇌ L-Methionine [periplasm]

51. Magnesium (Mg+2) transport via diffusion (extracellular to periplasm)
   Magnesium [extracellular space] ⇌ Magnesium [periplasm]
   Genes: WP_091431291.1 or WP_091432981.1

52. Manganese (Mn+2) transport via diffusion (extracellular to periplasm)
   Mn2+ [extracellular space] ⇌ Mn2+ [periplasm]
   Genes: WP_091431291.1 or WP_091432981.1

53. Molybdate transport via diffusion (extracellular to periplasm)
   Molybdate [extracellular space] ⇌ Molybdate [periplasm]
   Genes: WP_091431291.1 or WP_091432981.1

54. Sodium transport via diffusion (extracellular to periplasm)
   Sodium [extracellular space] ⇌ Sodium [periplasm]
   Genes: WP_091431291.1 or WP_091432981.1

55. Ammonia transport via diffusion (extracellular to periplasm)
   Ammonium [extracellular space] ⇌ Ammonium [periplasm]
   Genes: WP_091431291.1 or WP_091432981.1 (can also be spontaneous)

56. Nickel transport via diffusion (extracellular to periplasm)
   Nickel [extracellular space] ⇌ Nickel [periplasm]
   Genes: WP_091431291.1 or WP_091432981.1

57. Nitrite transport via diffusion (extracellular to periplasm)
   Nitrite [extracellular space] ⇌ Nitrite [periplasm]
   Genes: WP_091431291.1 or WP_091432981.1

58. Nitrate transport via diffusion (extracellular to periplasm)
   Nitrate [extracellular space] ⇌ Nitrate [periplasm]
   Genes: WP_091431291.1 or WP_091432981.1

59. Octanoate transport via diffusion (extracellular to periplasm)
   Octanoate (n-C8:0) [extracellular space] ⇌ Octanoate (n-C8:0) [periplasm]

60. Ornithine transport via diffusion (extracellular to periplasm)
   Ornithine [extracellular space] ⇌ Ornithine [periplasm]

61. Phosphate transport via diffusion (extracellular to periplasm)
   Phosphate [extracellular space] ⇌ Phosphate [periplasm]
   Genes: WP_091431291.1 or WP_091432981.1

62. Propionate transport via diffusion
   Propionate (n-C3:0) [extracellular space] ⇌ Propionate (n-C3:0) [periplasm]
   Genes: WP_091431291.1 or WP_091432981.1

63. L-Prolinylglycine transport via diffusion (extracellular to periplasm)
   L-Prolinylglycine [extracellular space] ⇌ L-Prolinylglycine [periplasm]

64. Putrescine transport via diffusion (extracellular to periplasm)
   Putrescine [extracellular space] ⇌ Putrescine [periplasm]

65. Pyruvate transport via diffusion (extracellular to periplasm)
   Pyruvate [extracellular space] ⇌ Pyruvate [periplasm]
   Genes: WP_091431291.1 or WP_091432981.1

66. Ribose transport via diffusion (extracellular to periplasm)
   D-Ribose [extracellular space] ⇌ D-Ribose [periplasm]

67. Sulfate transport via diffusion (extracellular to periplasm)
   Sulfate [extracellular space] ⇌ Sulfate [periplasm]
   Genes: WP_091431291.1 or WP_091432981.1

68. Spermidine transport via diffusion (extracellular to periplasm)
   Spermidine [extracellular space] ⇌ Spermidine [periplasm]

69. Sucrose transport transport via diffusion (extracellular to periplasm)
   Sucrose [extracellular space] ⇌ Sucrose [periplasm]

70. D Tagatose transport via diffusion extracellular to periplasm
   D-Tagatose [extracellular space] ⇌ D-Tagatose [periplasm]
   Genes: WP_091429679.1

71. Tetrathionate transport via diffusion extracellular to periplasm
   Tetrathionate [extracellular space] ⇌ Tetrathionate [periplasm]
   Genes: WP_091429679.1

72. Thiosulfate transport via diffusion (extracellular to periplasm)
   Thiosulfate [extracellular space] ⇌ Thiosulfate [periplasm]
   Genes: WP_091431291.1 or WP_091432981.1

73. L-valine transport via diffusion (extracellular to periplasm)
   L-Valine [extracellular space] ⇌ L-Valine [periplasm]
   Genes: WP_091431291.1 or WP_091432981.1

74. Zinc (Zn+2) transport via diffusion (extracellular to periplasm)
   Zinc [extracellular space] ⇌ Zinc [periplasm]
   Genes: WP_091431291.1 or WP_091432981.1

Subsystem: Transport, Outer Membrane Porin